Iron-sulfur cluster biosynthesis in Rhinocladiella mackenziei CBS 650.93

Class: Cofactor biosynthesis. Proteins placed by automatic annotation (unreviewed entries).

Other members. Genes: Z518_09848 (A0A0D2GR34)
